One subsystem of phaeogem Halopteris paniculata, a genome-scale metabolic model of Halopteris paniculata: 4 reactions and 9 genes.

reaction | equation | compartment | EC | gene rule | PMID
2-aceto-2-hydroxy-butyrate synthase | H+ + pyruvate + 2-oxobutanoate -> (S)-2-aceto-2-hydroxybutanoate + CO2 | cytosol | - | (H_paniculata_contig57601_13336_1) or (H_paniculata_contig50766_12359_1) | -
ketol-acid reductoisomerase (2-Acetolactate) | H+ + (S)-2-aceto-2-hydroxybutanoate + NADPH -> (R)-2,3-dihydroxy-3-methylpentanoate + NADP+ | cytosol | - | (H_paniculata_contig581_13409_1) or (H_paniculata_contig2845_7760_1) | -
2,3-Dihydroxy-3-methylvalerate dehydratase | (R)-2,3-dihydroxy-3-methylpentanoate -> (3S)-3-methyl-2-oxopentanoate + H2O | cytosol | - | H_paniculata_contig4057_10488_1 | -
L-Isoleucine:2-oxoglutarate aminotransferase | L-isoleucine + 2-oxoglutarate <-> L-glutamate + (3S)-3-methyl-2-oxopentanoate | cytosol | - | (H_paniculata_contig11753_1121_1) or (H_paniculata_contig181_4376_1) or (H_paniculata_contig6625_14500_1) or (H_paniculata_contig2395_6480_1) | -

Subsystem: L-isoleucine biosynthesis III